Vancomycin resistance - Syntrophotalea acetylenivorans
KEGG pathway pef01502
Organism: Syntrophotalea acetylenivorans (Prokaryotes > Bacteria > Thermodesulfobacteriota > Syntrophotalea)
Genes are placed on KEGG's reference pathway by orthology. The organism may not use every step.
Class: Human Diseases > Drug resistance: antimicrobial

Vancomycin (VCM) is a glycopeptide antibiotic agent that inhibits the synthesis of peptidolgycan in the production of bacterial cell walls. It is active in most Gram-positive bacteria and acts by binding to the D-Ala-D-Ala C-terminus of pentapeptide, thus blocking the addition of subunits to the peptidoglycan backbone. The resistance to VCM was first described among enterococci in the late 1980s in Europe. Subsequently, vancomycin-resistant enteococci (VRE) have been observed in many countries. The genes encoding resistance are carried on plasmids that can tranfer themselves from cell to cell and on tranponsons that can jump from plamids to the chromosome. Up to now, at least six resistance operon types are characterized, namely VanA, VanB, VanC, VanD, VanE and VanG. The VanA and VanB operons are detected on plasmids or in the chromosome, whereas the rest are found in the chromosome. In addition, Streptomyces, which is non-pathogenic, non-glycopeptide-producing actinomycete, also shows high-level resistance to VCM. In Streptomyces, novel genes (vanK and vanJ) are characterized with no counterparts found in the resistance clusters of pathogenic bacteria. The expression of vancomycin resistance pathway is induced by the VanS-VanR two component system, and D-Ala-D-Lac or D-Ala-D-Ser dipsipeptides are formed in place of D-Ala-D-Ala dipeptide. Thus, VCM cannot bind to pentadepsipeptide[D-Lac] or pentadepsipeptide[D-Ser]. The D-Ala-D-Lac variation shows high levels of resistance to VCM, especially in VanA type, wheras the D-Ala-D-Ser variation shows low levels of resistance. The modified pepidoglycan can interact with cross-linking enzymes (PBPs), thus cell wall is successfully formed.

Genes:
A7E78_14195: D-alanine--D-alanine ligase [K01921; EC 6.3.2.4]
A7E78_02810: hypothetical protein [K01921; EC 6.3.2.4]
A7E78_02815: D-alanine--D-alanine ligase [K01921; EC 6.3.2.4]
A7E78_13975: alanine racemase [K01775; EC 5.1.1.1]
A7E78_14160: UDP-N-acetylmuramoylalanyl-D-glutamyl-2,6-diaminopimelate--D-alanyl-D-alanine ligase [K01929; EC 6.3.2.10]
A7E78_14165: phospho-N-acetylmuramoyl-pentapeptide-transferase [K01000; EC 2.7.8.13]
A7E78_14180: undecaprenyldiphospho-muramoylpentapeptide beta-N-acetylglucosaminyltransferase [K02563; EC 2.4.1.227]
A7E78_03220: hypothetical protein [K18353]
